Organism: Thalassotalea piscium. Proteins placed by automatic annotation (unreviewed entries).

Member: 3-deoxy-8-phosphooctulonate synthase (EC 2.5.1.55). Genes: kdsA (HNQ55_002654, A0A7X0NIP8)
  D-arabinose 5-phosphate + phosphoenolpyruvate + H2O = 3-deoxy-alpha-D-manno-2-octulosonate-8-phosphate + phosphate [RHEA:14053]
Member: Kdo2-lipid IVA acyltransferase (EC 2.3.1.241). Genes: lpxL (HNQ55_001513, A0A7X0NGG9)
  an alpha-Kdo-(2->4)-alpha-Kdo-(2->6)-lipid IVA + a fatty acyl-[ACP] = an alpha-Kdo-(2->4)-alpha-Kdo-(2->6)-(acyl)-lipid IVA + holo-[ACP] [RHEA:69396]

Pathway: lipopolysaccharide biosynthesis (bacterial outer membrane biogenesis) in Thalassotalea piscium.
